Prephenate biosynthesis in Anaerobacillus alkaliphilus

Class: Metabolic intermediate biosynthesis. Proteins placed by automatic annotation (unreviewed entries).

Sub-pathway: prephenate from chorismate
Step 1 of 1: chorismate mutase (EC 5.4.99.5). Genes: aroH (DS745_00740, A0A4Q0VWW5)
  chorismate = prephenate [RHEA:13897]
